Organism: Triticum aestivum
Source: PlantRegMap (part 1 of 2)

Genes with the motif in their promoter (1886):
EPlTAEG00000000083 EPlTAEG00000000093 EPlTAEG00000000287 EPlTAEG00000000325 EPlTAEG00000000350 EPlTAEG00000000378 EPlTAEG00000000381 EPlTAEG00000000448 EPlTAEG00000000455 EPlTAEG00000000474 EPlTAEG00000000475 EPlTAEG00000000549 EPlTAEG00000000844 EPlTAEG00000000850 EPlTAEG00000000889 EPlTAEG00000000893 EPlTAEG00000000946 EPlTAEG00000000955 EPlTAEG00000001029 EPlTAEG00000001055 EPlTAEG00000001072 EPlTAEG00000001082 EPlTAEG00000001084 EPlTAEG00000001195 EPlTAEG00000001209
EPlTAEG00000001229 EPlTAEG00000001268 EPlTAEG00000001278 EPlTAEG00000001310 EPlTAEG00000001343 EPlTAEG00000001388 EPlTAEG00000001511 EPlTAEG00000001585 EPlTAEG00000001642 EPlTAEG00000001655 EPlTAEG00000001673 EPlTAEG00000001682 EPlTAEG00000001700 EPlTAEG00000001760 EPlTAEG00000001858 EPlTAEG00000001894 EPlTAEG00000001929 EPlTAEG00000001933 EPlTAEG00000001936 EPlTAEG00000001937 EPlTAEG00000001964 EPlTAEG00000001979 EPlTAEG00000002004 EPlTAEG00000002039 EPlTAEG00000002187
EPlTAEG00000002223 EPlTAEG00000002236 EPlTAEG00000002250 EPlTAEG00000002302 EPlTAEG00000002311 EPlTAEG00000002332 EPlTAEG00000002336 EPlTAEG00000002358 EPlTAEG00000002481 EPlTAEG00000002482 EPlTAEG00000002496 EPlTAEG00000002527 EPlTAEG00000002529 EPlTAEG00000002553 EPlTAEG00000002648 EPlTAEG00000002670 EPlTAEG00000002728 EPlTAEG00000002740 EPlTAEG00000002885 EPlTAEG00000002932 EPlTAEG00000003046 EPlTAEG00000003101 EPlTAEG00000003134 EPlTAEG00000003179 EPlTAEG00000003346
EPlTAEG00000003347 EPlTAEG00000003364 EPlTAEG00000003388 EPlTAEG00000003407 EPlTAEG00000003432 EPlTAEG00000003456 EPlTAEG00000003495 EPlTAEG00000003501 EPlTAEG00000003538 EPlTAEG00000003559 EPlTAEG00000003715 EPlTAEG00000003867 EPlTAEG00000003890 EPlTAEG00000003899 EPlTAEG00000003903 EPlTAEG00000004034 EPlTAEG00000004187 EPlTAEG00000004191 EPlTAEG00000004203 EPlTAEG00000004287 EPlTAEG00000004299 EPlTAEG00000004346 EPlTAEG00000004427 EPlTAEG00000004460 EPlTAEG00000004501
EPlTAEG00000004629 EPlTAEG00000004687 EPlTAEG00000004729 EPlTAEG00000004765 EPlTAEG00000004778 EPlTAEG00000004787 EPlTAEG00000004848 EPlTAEG00000004919 EPlTAEG00000004932 EPlTAEG00000004974 EPlTAEG00000005054 EPlTAEG00000005064 EPlTAEG00000005093 EPlTAEG00000005110 EPlTAEG00000005125 EPlTAEG00000005185 EPlTAEG00000005250 EPlTAEG00000005263 EPlTAEG00000005339 EPlTAEG00000005439 EPlTAEG00000005442 EPlTAEG00000005445 EPlTAEG00000005561 EPlTAEG00000005774 EPlTAEG00000005809
EPlTAEG00000005936 EPlTAEG00000005951 EPlTAEG00000005955 EPlTAEG00000006030 EPlTAEG00000006063 EPlTAEG00000006098 EPlTAEG00000006135 EPlTAEG00000006137 EPlTAEG00000006224 EPlTAEG00000006279 EPlTAEG00000006299 EPlTAEG00000006369 EPlTAEG00000006424 EPlTAEG00000006430 EPlTAEG00000006464 EPlTAEG00000006511 EPlTAEG00000006548 EPlTAEG00000006582 EPlTAEG00000006646 EPlTAEG00000006685 EPlTAEG00000006686 EPlTAEG00000006699 EPlTAEG00000006722 EPlTAEG00000006761 EPlTAEG00000006778
EPlTAEG00000006936 EPlTAEG00000006973 EPlTAEG00000007260 EPlTAEG00000007383 EPlTAEG00000007448 EPlTAEG00000007535 EPlTAEG00000007538 EPlTAEG00000007588 EPlTAEG00000007599 EPlTAEG00000007603 EPlTAEG00000007796 EPlTAEG00000007855 EPlTAEG00000008043 EPlTAEG00000008106 EPlTAEG00000008163 EPlTAEG00000008179 EPlTAEG00000008322 EPlTAEG00000008388 EPlTAEG00000008472 EPlTAEG00000008507 EPlTAEG00000008515 EPlTAEG00000008518 EPlTAEG00000008548 EPlTAEG00000008567 EPlTAEG00000008595
EPlTAEG00000008608 EPlTAEG00000008623 EPlTAEG00000008629 EPlTAEG00000008688 EPlTAEG00000008709 EPlTAEG00000008711 EPlTAEG00000008717 EPlTAEG00000008758 EPlTAEG00000008771 EPlTAEG00000008844 EPlTAEG00000008896 EPlTAEG00000008941 EPlTAEG00000009028 EPlTAEG00000009036 EPlTAEG00000009078 EPlTAEG00000009140 EPlTAEG00000009199 EPlTAEG00000009350 EPlTAEG00000009355 EPlTAEG00000009359 EPlTAEG00000009422 EPlTAEG00000009451 EPlTAEG00000009512 EPlTAEG00000009548 EPlTAEG00000009629
EPlTAEG00000009642 EPlTAEG00000009646 EPlTAEG00000010002 EPlTAEG00000010006 EPlTAEG00000010008 EPlTAEG00000010025 EPlTAEG00000010028 EPlTAEG00000010030 EPlTAEG00000010038 EPlTAEG00000010043 EPlTAEG00000010044 EPlTAEG00000010052 EPlTAEG00000010084 EPlTAEG00000010093 EPlTAEG00000010099 EPlTAEG00000010102 EPlTAEG00000010154 TRAES3BF003100030CFD_g TRAES3BF003300080CFD_g TRAES3BF003800020CFD_g TRAES3BF005300030CFD_g TRAES3BF006100010CFD_g TRAES3BF006500010CFD_g TRAES3BF007300060CFD_g TRAES3BF007300070CFD_g
TRAES3BF007300070CFD_TG TRAES3BF007300080CFD_TG TRAES3BF007300110CFD_TG TRAES3BF007300140CFD_TG TRAES3BF007300160CFD_TG TRAES3BF007300180CFD_TG TRAES3BF007300190CFD_TG TRAES3BF007600010CFD_g TRAES3BF009000040CFD_g TRAES3BF010100040CFD_g TRAES3BF010400330CFD_g TRAES3BF012600010CFD_RG TRAES3BF012600020CFD_RG TRAES3BF015700070CFD_g TRAES3BF017000050CFD_g TRAES3BF017200010CFD_g TRAES3BF019300150CFD_g TRAES3BF020100080CFD_g TRAES3BF020300100CFD_g TRAES3BF021600120CFD_g TRAES3BF021600290CFD_g TRAES3BF023000030CFD_TG TRAES3BF024300310CFD_g TRAES3BF024700050CFD_g TRAES3BF025000020CFD_TG
TRAES3BF027600010CFD_g TRAES3BF027600020CFD_g TRAES3BF027700200CFD_g TRAES3BF028100050CFD_g TRAES3BF028700110CFD_g TRAES3BF030500030CFD_g TRAES3BF032900020CFD_g TRAES3BF033600030CFD_g TRAES3BF035300090CFD_g TRAES3BF035700050CFD_g TRAES3BF037300010CFD_TG TRAES3BF037500060CFD_g TRAES3BF038600010CFD_g TRAES3BF039500020CFD_g TRAES3BF039800040CFD_g TRAES3BF040500050CFD_g TRAES3BF043500050CFD_g TRAES3BF044100010CFD_g TRAES3BF044200130CFD_g TRAES3BF044900020CFD_g TRAES3BF045500020CFD_g TRAES3BF047500040CFD_g TRAES3BF047700010CFD_g TRAES3BF049800090CFD_g TRAES3BF049800130CFD_g
TRAES3BF050800170CFD_g TRAES3BF051800020CFD_g TRAES3BF052200050CFD_g TRAES3BF052300040CFD_g TRAES3BF052300070CFD_g TRAES3BF052700240CFD_g TRAES3BF052700420CFD_g TRAES3BF053100270CFD_g TRAES3BF056800010CFD_g TRAES3BF057900030CFD_g TRAES3BF057900080CFD_g TRAES3BF058100020CFD_g TRAES3BF058100190CFD_g TRAES3BF058200040CFD_g TRAES3BF059300020CFD_g TRAES3BF059400010CFD_g TRAES3BF059600030CFD_g TRAES3BF060400150CFD_g TRAES3BF060800010CFD_g TRAES3BF060800060CFD_g TRAES3BF061100020CFD_g TRAES3BF061700120CFD_g TRAES3BF061900010CFD_g TRAES3BF065400190CFD_g TRAES3BF065400280CFD_g
TRAES3BF066000040CFD_g TRAES3BF066700010CFD_TG TRAES3BF068600060CFD_g TRAES3BF069600010CFD_g TRAES3BF071300030CFD_g TRAES3BF072400010CFD_NCG TRAES3BF072400150CFD_g TRAES3BF073300030CFD_g TRAES3BF073600060CFD_g TRAES3BF074300040CFD_g TRAES3BF075700010CFD_g TRAES3BF076600020CFD_g TRAES3BF077200010CFD_g TRAES3BF077200030CFD_g TRAES3BF079900060CFD_g TRAES3BF080500040CFD_g TRAES3BF081500020CFD_g TRAES3BF082800020CFD_g TRAES3BF082800240CFD_g TRAES3BF083000080CFD_g TRAES3BF083000130CFD_g TRAES3BF083800010CFD_g TRAES3BF084900080CFD_g TRAES3BF086500080CFD_g TRAES3BF086800010CFD_g
TRAES3BF087200020CFD_g TRAES3BF089200010CFD_g TRAES3BF089300020CFD_TG TRAES3BF089500080CFD_g TRAES3BF090300180CFD_g TRAES3BF091300070CFD_g TRAES3BF091600140CFD_g TRAES3BF092100120CFD_g TRAES3BF093000010CFD_g TRAES3BF093600130CFD_g TRAES3BF094200070CFD_g TRAES3BF096900020CFD_g TRAES3BF096900020CFD_TG TRAES3BF096900090CFD_g TRAES3BF097400040CFD_g TRAES3BF098400030CFD_g TRAES3BF098500030CFD_g TRAES3BF098800030CFD_TG TRAES3BF098800040CFD_TG TRAES3BF099200020CFD_g TRAES3BF099300010CFD_g TRAES3BF100100030CFD_g TRAES3BF101100010CFD_g TRAES3BF101400010CFD_g TRAES3BF101400020CFD_g
TRAES3BF101400080CFD_g TRAES3BF101600020CFD_g TRAES3BF103100020CFD_g TRAES3BF104500010CFD_TG TRAES3BF104600010CFD_TG TRAES3BF109600010CFD_g TRAES3BF111600010CFD_RG TRAES3BF111600020CFD_RG TRAES3BF113400090CFD_g TRAES3BF114300010CFD_g TRAES3BF115100010CFD_g TRAES3BF115300070CFD_g TRAES3BF116200080CFD_g TRAES3BF116700010CFD_NCG TRAES3BF116800020CFD_TG TRAES3BF118700070CFD_g TRAES3BF132300010CFD_g TRAES3BF132500010CFD_g TRAES3BF136000100CFD_g TRAES3BF137100020CFD_g TRAES3BF142600070CFD_g TRAES3BF156400010CFD_g TRAES3BF164000010CFD_g TRAES3BF177200010CFD_TG TRAES3BF266000010CFD_g
TRAES3BF267500020CFD_g TRAES3BF268900040CFD_g TRAES3BF271100050CFD_g TRAES3BF272400060CFD_g TRAES3BF274200060CFD_TG TRAES3BF278100130CFD_g TRAES3BF279000280CFD_g Traes_1AL_04A4521BB Traes_1AL_0753233FD Traes_1AL_096D3C715 Traes_1AL_14DCD6020 Traes_1AL_18B62F02A Traes_1AL_1ECDEB9A6 Traes_1AL_1F3DFA098 Traes_1AL_2312E9D23 Traes_1AL_27293A71B Traes_1AL_2C64052F0 Traes_1AL_2F8813B39 Traes_1AL_3254CE5D6 Traes_1AL_41717830F Traes_1AL_44FB362A9 Traes_1AL_4737EEBB2 Traes_1AL_4A83EA8A9 Traes_1AL_4C330AAEA Traes_1AL_50174A304
Traes_1AL_5262C43AF Traes_1AL_557C15278 Traes_1AL_5830C381D Traes_1AL_5E28F07C7 Traes_1AL_5E2C30B46 Traes_1AL_5F5A87122 Traes_1AL_67047CC5B Traes_1AL_72202D9DF Traes_1AL_94A7549DA Traes_1AL_9AD1286AC Traes_1AL_A3A71720B Traes_1AL_AC276011F Traes_1AL_ADC801BEB Traes_1AL_B14FE48AF Traes_1AL_B3C4E79BC Traes_1AL_B4DC51393 Traes_1AL_C14240756 Traes_1AL_C7C9FD255 Traes_1AL_CF7700D6A Traes_1AL_D095A7D4B Traes_1AL_D9E9727EB Traes_1AL_F095B3F89 Traes_1AL_F5534777D Traes_1AL_F9A263A041 Traes_1AL_FF0B5BCAE
Traes_1AS_03ABBD997 Traes_1AS_04753421E Traes_1AS_12AA5C3BA Traes_1AS_1DDA1FCAB Traes_1AS_29390877C Traes_1AS_33C48B33E Traes_1AS_368AA2EE9 Traes_1AS_3E404D16E Traes_1AS_474FCEC63 Traes_1AS_49D585BA6 Traes_1AS_4AD2F6772 Traes_1AS_4C784AA40 Traes_1AS_4E3E6D676 Traes_1AS_56B52DC10 Traes_1AS_581B56D01 Traes_1AS_59DAB370F Traes_1AS_59ED67097 Traes_1AS_6AC8C20AE Traes_1AS_71689D988 Traes_1AS_7350AC7C8 Traes_1AS_9D4506E73 Traes_1AS_9F0719E22 Traes_1AS_A392958FC Traes_1AS_A886B2334 Traes_1AS_A97D04B6E
Traes_1AS_AA6B839C5 Traes_1AS_AE4FDD91A Traes_1AS_B16A9D49C Traes_1AS_B1CA6B2B8 Traes_1AS_CFF61674E Traes_1AS_D591D0535 Traes_1AS_E150D7FFF Traes_1AS_F0E3D5A6F Traes_1AS_F5534777D Traes_1AS_F84D7A1D5 Traes_1BL_04B512B59 Traes_1BL_08DBBFC1D Traes_1BL_08DBBFC1D1 Traes_1BL_0B8160708 Traes_1BL_127BBA91B Traes_1BL_1557A6E94 Traes_1BL_17B92F516 Traes_1BL_1AC47C44C Traes_1BL_244DA8D2D Traes_1BL_297B6771A Traes_1BL_31D5DCC65 Traes_1BL_35E764B3E Traes_1BL_38E885459 Traes_1BL_3CAA69266 Traes_1BL_3F5FF1330
Traes_1BL_44DACABDA Traes_1BL_47E8E023F Traes_1BL_5390D3FF8 Traes_1BL_5838C5EE4 Traes_1BL_59C7168B0 Traes_1BL_5C0E7A70E Traes_1BL_694DE22B6 Traes_1BL_6D953AB6D Traes_1BL_72110F11A Traes_1BL_7513DC3F9 Traes_1BL_7B1831D79 Traes_1BL_7CA45B1AD Traes_1BL_835F5BBEE Traes_1BL_8E493AB69 Traes_1BL_8F750BEB2 Traes_1BL_9828D7165 Traes_1BL_A392958FC Traes_1BL_AB6212E5B Traes_1BL_B410D05BB Traes_1BL_B4C3711E5 Traes_1BL_B8E5E66B9 Traes_1BL_BAB666774 Traes_1BL_BC5195717 Traes_1BL_C33FA810E Traes_1BL_CBF0FD02A
Traes_1BL_CE6CB9A3F Traes_1BL_CEBA98B07 Traes_1BL_D007109EB Traes_1BL_D3B784B5F Traes_1BL_D3E2887F4 Traes_1BL_D4237B4F0 Traes_1BL_D4C3EE5DD Traes_1BL_D73DA0D19 Traes_1BL_D89A10B05 Traes_1BL_D9AD1E5B1 Traes_1BL_DD83F4D60 Traes_1BL_EC4D2D011 Traes_1BL_F32B62E49 Traes_1BL_F5534777D2 Traes_1BL_FAC03ADDA Traes_1BS_0046763AA Traes_1BS_04753421E Traes_1BS_087409F17 Traes_1BS_10B0D6AD0 Traes_1BS_16572370E Traes_1BS_1BCCE78E0 Traes_1BS_452397C28 Traes_1BS_51DD23078 Traes_1BS_566CEE7F6 Traes_1BS_5842143F6
Traes_1BS_5B8E6EC13 Traes_1BS_672D28589 Traes_1BS_693EBA0AF Traes_1BS_6AF2F5E2F2 Traes_1BS_796383BD4 Traes_1BS_8C0F2821A Traes_1BS_944EDAD7E Traes_1BS_A392958FC Traes_1BS_A44C97E0F Traes_1BS_B4BFA7C0E Traes_1BS_BE81667BB Traes_1BS_C7F30A549 Traes_1BS_C821D690E Traes_1BS_E545E3398 Traes_1BS_F5534777D Traes_1BS_FB6FDC923 Traes_1DL_040BEA48A Traes_1DL_04753421E Traes_1DL_2086DC17A Traes_1DL_26242B51C Traes_1DL_323B6EDD7 Traes_1DL_3DC59A143 Traes_1DL_3E1D35A64 Traes_1DL_40B0B476C Traes_1DL_44FF6293E
Traes_1DL_52D511CDD Traes_1DL_5C4C23E59 Traes_1DL_5F8DC9726 Traes_1DL_619CCC605 Traes_1DL_668C082D7 Traes_1DL_69D4A3E8B Traes_1DL_7519815F7 Traes_1DL_77310E2B1 Traes_1DL_7ED61F347 Traes_1DL_87F526C09 Traes_1DL_8B6479A98 Traes_1DL_8F653C2D9 Traes_1DL_92BCA55C0 Traes_1DL_9DE744982 Traes_1DL_A0EE6CD39 Traes_1DL_A465B9199 Traes_1DL_AABA104ED Traes_1DL_AC2B00E5A Traes_1DL_AC5EC9D97 Traes_1DL_B13FCFDF7 Traes_1DL_C636C2777 Traes_1DL_DA67871B9 Traes_1DL_DCF692451 Traes_1DL_DD4202DF0 Traes_1DL_E632F023C
Traes_1DL_E6F139376 Traes_1DL_EFF35D8EA Traes_1DS_1DFE63866 Traes_1DS_378AAF047 Traes_1DS_4C5192C92 Traes_1DS_52539E9F6 Traes_1DS_6656C1376 Traes_1DS_6656C13761 Traes_1DS_6B62687A9 Traes_1DS_6D083CB4A Traes_1DS_A392958FC Traes_1DS_BA2EC6867 Traes_1DS_C0DC8B186 Traes_1DS_C96F68E28 Traes_1DS_C99BF2953 Traes_1DS_DB640E631 Traes_1DS_DB640E6311 Traes_1DS_F5534777D Traes_1DS_FB0573101 Traes_1DS_FD33F6FB81 Traes_2AL_0293964FF Traes_2AL_0293964FF1 Traes_2AL_04753421E Traes_2AL_04F330EDC Traes_2AL_078F7275E
Traes_2AL_0A85B86F0 Traes_2AL_0AD11F7E5 Traes_2AL_0DC5D0351 Traes_2AL_12936730D Traes_2AL_1BA1BADED Traes_2AL_1BC431569 Traes_2AL_331FF373D Traes_2AL_33E725A3F Traes_2AL_34786C78C Traes_2AL_35D2651CA Traes_2AL_3BAFCC8C5 Traes_2AL_3FABC1832 Traes_2AL_424A330E5 Traes_2AL_4253F87E2 Traes_2AL_4C5C19AD8 Traes_2AL_4E146F4B5 Traes_2AL_5004C7656 Traes_2AL_5433C1C0C Traes_2AL_59959C979 Traes_2AL_67772ED46 Traes_2AL_68BEAD379 Traes_2AL_6A503B97E Traes_2AL_6A8D574C4 Traes_2AL_72BD39EA6 Traes_2AL_7E647D11D
Traes_2AL_83158430E Traes_2AL_841CB993F Traes_2AL_979E96822 Traes_2AL_A16EC1B9E Traes_2AL_A392958FC Traes_2AL_A6C25F741 Traes_2AL_A7941CB12 Traes_2AL_AF02A6B9B Traes_2AL_B1862228D Traes_2AL_BE05B34FF Traes_2AL_BE24E8D74 Traes_2AL_C0BC1CE02 Traes_2AL_C59AC8444 Traes_2AL_C6F2FA817 Traes_2AL_C7D4B5100 Traes_2AL_CCB90DCFE Traes_2AL_CCF83406E Traes_2AL_CDD947512 Traes_2AL_CECF497D2 Traes_2AL_D1A266D6F Traes_2AL_D43E28F00 Traes_2AL_D545EFAF0 Traes_2AL_DE6894419 Traes_2AL_E4B30F40B Traes_2AL_EBAB28009
Traes_2AL_F5534777D Traes_2AL_F5AB42B4E Traes_2AL_FF9455BDB Traes_2AS_0B6508FD5 Traes_2AS_0CCE2137A Traes_2AS_0E225338F Traes_2AS_10B992D89 Traes_2AS_12B9898A1 Traes_2AS_12C456936 Traes_2AS_15593A369 Traes_2AS_2028486B1 Traes_2AS_29CF270C8 Traes_2AS_2F998802A Traes_2AS_5B0E06E75 Traes_2AS_7C34895C01 Traes_2AS_7CA3C0E73 Traes_2AS_7F573BF04 Traes_2AS_877D37E71 Traes_2AS_9175C4AA2 Traes_2AS_934B74CDE Traes_2AS_9A59C9CF2 Traes_2AS_A392958FC Traes_2AS_ABEE97E5C Traes_2AS_B2636F753 Traes_2AS_B5D438C6C
Traes_2AS_BAFF25B18 Traes_2AS_BDC82D1AD Traes_2AS_CF07F4EC2 Traes_2AS_D7F13D5C9 Traes_2AS_DFFCEB02E Traes_2AS_E163E8981 Traes_2AS_E163E89811 Traes_2AS_E1C5E1CF3 Traes_2AS_E2A0A6F1B Traes_2AS_E8A031C41 Traes_2AS_EFE57A1E3 Traes_2AS_F55243E0C Traes_2AS_F5534777D Traes_2AS_F5534777D1 Traes_2AS_FA1D507C5 Traes_2AS_FA5CACFDD Traes_2BL_0AF92756E Traes_2BL_0C41F5FAB Traes_2BL_0FEB31E96 Traes_2BL_185ED969B Traes_2BL_1D02FD6D7 Traes_2BL_2235B36E0 Traes_2BL_23D3A9779 Traes_2BL_25D87A733 Traes_2BL_26EEE5400
Traes_2BL_270665D27 Traes_2BL_281306FE9 Traes_2BL_2C28188FF Traes_2BL_34819D129 Traes_2BL_432C191B71 Traes_2BL_4B3D20D70 Traes_2BL_4E6532BB4 Traes_2BL_4EF274D5E Traes_2BL_518FA04C0 Traes_2BL_53D505B88 Traes_2BL_53D505B881 Traes_2BL_59745D5FF Traes_2BL_5AF56498A Traes_2BL_5D5DCD68E Traes_2BL_5E6F384BC Traes_2BL_665441563 Traes_2BL_6D7E8D09A Traes_2BL_712B465C7 Traes_2BL_7816EA24E Traes_2BL_7C72BEACE Traes_2BL_7D4DBA293 Traes_2BL_7F9F8D481 Traes_2BL_806C21BAB Traes_2BL_8A124AF0E Traes_2BL_9078AFC5B1
Traes_2BL_9C5EE9AE7 Traes_2BL_9D2EFC2EB Traes_2BL_A40E77BA6 Traes_2BL_A424DBD73 Traes_2BL_A44B7F146 Traes_2BL_A47B175AE Traes_2BL_A7C683674 Traes_2BL_AD6541C1C Traes_2BL_AD6541C1C1 Traes_2BL_B11B0D977 Traes_2BL_B194FF93B Traes_2BL_B281AA303 Traes_2BL_B486B6539 Traes_2BL_BB6D33410 Traes_2BL_C2ED2431C Traes_2BL_C55F59F6A Traes_2BL_C6677B603 Traes_2BL_CB000A5B7 Traes_2BL_CBE46C486 Traes_2BL_D01F71EAD Traes_2BL_D48F5DDE61 Traes_2BL_D91AE6882 Traes_2BL_E797C2F07 Traes_2BL_E7D780AAF Traes_2BL_E850CB451
Traes_2BL_E9D5E831F Traes_2BL_EAB5C75F9 Traes_2BL_EADC17211 Traes_2BL_EF8A95C4C Traes_2BL_F9EE07203 Traes_2BL_FDDA7D8BC Traes_2BS_009718F07 Traes_2BS_01B85B617 Traes_2BS_04753421E Traes_2BS_0AE7A9CC21 Traes_2BS_1691D3219 Traes_2BS_1A74A0252 Traes_2BS_1CFB331E9 Traes_2BS_243C10F1A Traes_2BS_33600A341 Traes_2BS_3379852DB Traes_2BS_3379852DB1 Traes_2BS_34669CA7B Traes_2BS_3CA0FC03E Traes_2BS_3E10736A3 Traes_2BS_46DBCA71E Traes_2BS_582FF4314 Traes_2BS_59B9718501 Traes_2BS_5A2E83BF6 Traes_2BS_5B4DC015B
Traes_2BS_5C583CCE3 Traes_2BS_6C1E65A63 Traes_2BS_71A3DD006 Traes_2BS_7A9FD08C2 Traes_2BS_80806CA5F Traes_2BS_85FE989FD Traes_2BS_879C9F664 Traes_2BS_879C9F6641 Traes_2BS_8BCE275A8 Traes_2BS_8D4C0F27A Traes_2BS_8DACFC88D Traes_2BS_93359C350 Traes_2BS_9BC0AED8F Traes_2BS_A2A09047F Traes_2BS_A392958FC Traes_2BS_A715165B0 Traes_2BS_B88CDE912 Traes_2BS_BAAC51CDF1 Traes_2BS_BC7099C57 Traes_2BS_C8FB3060D Traes_2BS_CBB6C2F00 Traes_2BS_CD2BF6897 Traes_2BS_DDF26C784 Traes_2BS_DFC825EBF Traes_2BS_E5A5144E0
Traes_2BS_F20232089 Traes_2BS_F202320891 Traes_2BS_F48135F34 Traes_2BS_F82F6EB28 Traes_2BS_FC456664B Traes_2BS_FCA111C09 Traes_2BS_FCA111C091 Traes_2DL_00618F315 Traes_2DL_07AA4B79F Traes_2DL_0A586B8EB Traes_2DL_0D56DEDF8 Traes_2DL_0D933D88B Traes_2DL_0F6CA6B24 Traes_2DL_1AE2A05E8 Traes_2DL_219825195 Traes_2DL_247DDC7AE Traes_2DL_25A6307C3 Traes_2DL_2A1D45D02 Traes_2DL_3C4D6006D Traes_2DL_444AC51E1 Traes_2DL_48AE2A225 Traes_2DL_4B485A24E Traes_2DL_5B0788810 Traes_2DL_5F45AE348 Traes_2DL_61B54B8C5
Traes_2DL_621511F8D Traes_2DL_69935C765 Traes_2DL_7DD4A39D4 Traes_2DL_7E9061D5D Traes_2DL_8441D575B Traes_2DL_8787DCFD7 Traes_2DL_88C6B9C11 Traes_2DL_89552AB7D Traes_2DL_8B4D0711E Traes_2DL_8C5C3FEED Traes_2DL_8F186E758 Traes_2DL_9670ADDF8 Traes_2DL_A25E4387B Traes_2DL_A63A5FB55 Traes_2DL_A86E54838 Traes_2DL_A876E723B Traes_2DL_AA24C6A8A Traes_2DL_BB050F30C Traes_2DL_BC6B0DE2B Traes_2DL_C417E5A19 Traes_2DL_EB7115604 Traes_2DL_F0DAB64D5 Traes_2DS_05E371451 Traes_2DS_16C5A535D Traes_2DS_1A1D6E73D
Traes_2DS_2814FE4E1 Traes_2DS_2D3543D19 Traes_2DS_2FB8696E3 Traes_2DS_350CAA2A7 Traes_2DS_3BA30684F Traes_2DS_3C2330209 Traes_2DS_3D954C125 Traes_2DS_3DA7B5FC9 Traes_2DS_493240182 Traes_2DS_49766D3F1 Traes_2DS_4D1345578 Traes_2DS_51CCC69F4 Traes_2DS_57B8EFA62 Traes_2DS_59036FE31 Traes_2DS_6D526BD56 Traes_2DS_8213F86B4 Traes_2DS_82A20BC4A Traes_2DS_89721BD25 Traes_2DS_8A873A037 Traes_2DS_9A08AAEE4 Traes_2DS_A392958FC Traes_2DS_A3D068B05 Traes_2DS_B3C05AEA4 Traes_2DS_B6872CB84 Traes_2DS_D6AD8E3ED
Traes_2DS_DEF497499 Traes_2DS_E406E1A22 Traes_2DS_E7D6BC565 Traes_2DS_EA6FD3E36 Traes_2DS_F20630B9F Traes_2DS_F24B59683 Traes_2DS_F5534777D Traes_2DS_F8222E044 Traes_3AL_027E239A2 Traes_3AL_04753421E Traes_3AL_10BDD27F9 Traes_3AL_19A059FF8 Traes_3AL_1E22507C0 Traes_3AL_2D160C2E5 Traes_3AL_2FBCC6D4C Traes_3AL_31FF078A6 Traes_3AL_3D3B431F3 Traes_3AL_3E120EB98 Traes_3AL_48A74032B Traes_3AL_4AA93738F Traes_3AL_51A4FD8BE Traes_3AL_55EAB485F Traes_3AL_61D8E92DB Traes_3AL_667F559B8 Traes_3AL_6E3452A2F
Traes_3AL_731AE8008 Traes_3AL_789A80DA1 Traes_3AL_7A8D2C211 Traes_3AL_8441D575B Traes_3AL_86597A6D1 Traes_3AL_8820A8666 Traes_3AL_8C54529A8 Traes_3AL_94B08C0F8 Traes_3AL_A392958FC Traes_3AL_A5EE04388 Traes_3AL_A635618C2 Traes_3AL_A966AD43D Traes_3AL_AB86FAB3F Traes_3AL_C25CC8AB1 Traes_3AL_C58492242 Traes_3AL_D2D34DED1 Traes_3AL_D6308ECE1 Traes_3AL_EA7406452 Traes_3AS_060D7B4F6 Traes_3AS_126A04315 Traes_3AS_187E068C9 Traes_3AS_25B3B7D92 Traes_3AS_25B3B7D921 Traes_3AS_2726024FE Traes_3AS_3325067E8
Traes_3AS_3457882111 Traes_3AS_3F2D29115 Traes_3AS_49C9FC7DA Traes_3AS_4FC310C78 Traes_3AS_5971130B5 Traes_3AS_67064ECA9 Traes_3AS_77CBFA352 Traes_3AS_8441D575B Traes_3AS_8A02C5D7D Traes_3AS_9FD5B6A2C Traes_3AS_A392958FC Traes_3AS_A466B9ECC Traes_3AS_A589DD92F Traes_3AS_B16776F66 Traes_3AS_B66BC0E49 Traes_3AS_C18A1DAA7 Traes_3AS_D66C16D3C Traes_3AS_E8F7CBED7 Traes_3AS_F0657CDE7 Traes_3AS_F0EAD2C11 Traes_3AS_F5534777D Traes_3B_1191E0824 Traes_3B_1DF60D14E Traes_3B_2857E5C6E Traes_3B_2857E5C6E1

Regulon: Traes_6DL_D1C1DBD34 targets
